EMBL GEMs Virgibacillus alimentarius J18T: Murein Biosynthesis
Organism: Virgibacillus alimentarius J18T
11 reactions and 6 genes.
The model file names no subsystems; reactions are grouped by the subsystem or pathway that their identifiers have in BiGG, VMH, KEGG or MetaCyc, so a group may be only a fragment of its pathway.

1. Murein D,D-carboxypeptidase (murein5p3p) (periplasm), EC 3.4.16.4
   H2O + Two linked disacharide pentapeptide and tripeptide murein units (uncrosslinked, middle of chain) → D-Alanine + Two linked disacharide tetrapeptide and tripeptide murein units (uncrosslinked, middle of chain)  (periplasm)
   Genes: WP_029268390.1 or WP_029270716.1

2. Murein polymerizing transglycosylase
   2 Undecaprenyl-diphospho-N-acetylmuramoyl-(N-acetylglucosamine)-L-ala-D-glu-meso-2,6-diaminopimeloyl-D-ala-D-ala [cytosol] → 2 H+ [cytosol] + 2 Undecaprenyl diphosphate [cytosol] + Two linked disacharide pentapeptide murein units (uncrosslinked, middle of chain) [periplasm]
   Genes: WP_029269430.1 or WP_029270663.1

3. Murein crosslinking transpeptidase 1A:(A2pm->D-ala) (periplasm)
   Two linked disacharide pentapeptide murein units (uncrosslinked, middle of chain) → D-Alanine + Two disacharide linked murein units, pentapeptide crosslinked tetrapeptide (A2pm->D-ala) (middle of chain)  (periplasm)
   Genes: WP_029266256.1 or WP_029266732.1

4. Murein D,D-carboxypeptidase (murein5px4p) (periplasm), EC 3.4.16.4
   H2O + Two disacharide linked murein units, pentapeptide crosslinked tetrapeptide (A2pm->D-ala) (middle of chain) → D-Alanine + Two disacharide linked murein units, tetrapeptide corsslinked tetrapeptide (A2pm->D-ala) (middle of chain)  (periplasm)
   Genes: WP_029268390.1 or WP_029270716.1

5. Murein crosslinking transpeptidase 1B:(A2pm->A2pm) (periplasm)
   Two linked disacharide pentapeptide murein units (uncrosslinked, middle of chain) → D-Alanyl-D-alanine + Two disacharide linked murein units, pentapeptide corsslinked tripeptide (A2pm->A2pm) (middle of chain)  (periplasm)
   Genes: WP_029266256.1

6. Murein L,D-carboxypeptidase (murein5px3p) (periplasm), EC 3.4.17.13
   H2O + Two disacharide linked murein units, pentapeptide corsslinked tripeptide (A2pm->A2pm) (middle of chain) → D-Alanyl-D-alanine + Two disacharide linked murein units, tripeptide crosslinked tripeptide (A2pm->A2pm) (middle of chain)  (periplasm)

7. Murein D,D-carboxypeptidase (murein5p5p) (periplasm), EC 3.4.16.4
   H2O + Two linked disacharide pentapeptide murein units (uncrosslinked, middle of chain) → D-Alanine + Two linked disacharide pentapeptide and tetrapeptide murein units (uncrosslinked, middle of chain)  (periplasm)
   Genes: WP_029268390.1 or WP_029270716.1

8. Murein D,D-carboxypeptidase (murein5p4p) (periplasm), EC 3.4.16.4
   H2O + Two linked disacharide pentapeptide and tetrapeptide murein units (uncrosslinked, middle of chain) → D-Alanine + Two linked disacharide tetrapeptide murein units (uncrosslinked, middle of chain)  (periplasm)
   Genes: WP_029268390.1 or WP_029270716.1

9. Murein polymerizing transglycosylase 2 (three linked units)
   Undecaprenyl-diphospho-N-acetylmuramoyl-(N-acetylglucosamine)-L-ala-D-glu-meso-2,6-diaminopimeloyl-D-ala-D-ala [cytosol] + Two linked disacharide pentapeptide murein units (uncrosslinked, middle of chain) [periplasm] → H+ [cytosol] + Undecaprenyl diphosphate [cytosol] + Three linked disacharide pentapeptide murein units (uncrosslinked, middle of chain) [periplasm]

10. Murein crosslinking transpeptidase 1A:(A2pm->D-ala) (periplasm)
   Three linked disacharide pentapeptide murein units (uncrosslinked, middle of chain) → 2 D-Alanine + Three disacharide linked murein units (pentapeptide crosslinked tetrapeptide (A2pm->D-ala) tetrapeptide corsslinked tetrapeptide (A2pm->D-ala)) (middle of chain)  (periplasm)
   Genes: WP_029266256.1 or WP_029266732.1

11. Murein D,D-carboxypeptidase (murein5px4px4p) (periplasm), EC 3.4.16.4
   H2O + Three disacharide linked murein units (pentapeptide crosslinked tetrapeptide (A2pm->D-ala) tetrapeptide corsslinked tetrapeptide (A2pm->D-ala)) (middle of chain) → D-Alanine + Three disacharide linked murein units (tetrapeptide crosslinked tetrapeptide (A2pm->D-ala) & tetrapeptide corsslinked tetrapeptide (A2pm->D-ala)) (middle of chain)  (periplasm)
   Genes: WP_029268390.1 or WP_029270716.1